Carbohydrate-active enzymes of one genome, by CAZy family (locus or protein name [GenBank protein]).
Glycoside Hydrolases (GH) in 47 proteins; GlycosylTransferases (GT) in 42 proteins; Carbohydrate Esterases (CE) in 6 proteins; Carbohydrate-Binding Modules (CBM) in 10 proteins

GH1
  EAS44_21000 [AYO74408.1]
  EAS44_21990 [AYO75418.1]
  EAS44_16190 [AYO73533.1]
  EAS44_03970 [AYO71359.1]
GH2
  EAS44_19545 [AYO74149.1]
  EAS44_03680 [AYO71303.1]
  EAS44_10015 [AYO72438.1]
GH3
  EAS44_25255 (BglX) [AYO75192.1]
  EAS44_06490 [AYO71794.1]
GH4
  EAS44_03065 [AYO71191.1]
  EAS44_13875 [AYO73123.1]
GH8
  EAS44_17180 [AYO73716.1]
GH13
  EAS44_04805 [AYO71501.1]
  EAS44_16955 [AYO73676.1]
  EAS44_12845 (TreC) [AYO72942.1]
  EAS44_02065 [AYO71008.1]
GH23
  EAS44_20665 [AYO74347.1]
  EAS44_22990 [AYO74772.1]
  EAS44_05770 [AYO71665.1]
  EAS44_11845 [AYO72771.1]
GH23+CBM50+CBM50
  EAS44_10675 [AYO72554.1]
GH24
  EAS44_06145 [AYO71732.1]
GH25
  EAS44_25410 [AYO75221.1]
GH31
  EAS44_16510 [AYO73590.1]
GH33
  EAS44_08570 [AYO72172.1]
GH37
  EAS44_17250 [AYO73727.1]
  EAS44_05720 [AYO71656.1]
GH58
  EAS44_24155 [AYO74985.1]
GH63
  EAS44_19525 [AYO74145.1]
GH65
  EAS44_04770 [AYO71495.1]
GH73
  EAS44_06620 (FlgJ) [AYO71820.1]
GH77
  EAS44_17895 [AYO73843.1]
GH102
  EAS44_21500 [AYO74499.1]
GH103
  EAS44_22065 [AYO74607.1]
GH104
  EAS44_22440 [AYO74677.1]
  EAS44_24020 [AYO74961.1]
  EAS44_00885 [AYO70809.1]
GH186
  EAS44_06780 [AYO75301.1]
  EAS44_04460 [AYO71443.1]
GHnc
  EAS44_16960 [AYO73677.1]
  EAS44_06540 (YceG) [AYO71804.1]
GT1
  EAS44_00155 [AYO70682.1]
GT2
  EAS44_24630 [AYO75075.1]
  EAS44_16740 [AYO73635.1]
  EAS44_01290 [AYO70886.1]
  EAS44_01155 (WcaA) [AYO70859.1]
  EAS44_01175 (WcaE) [AYO70863.1]
  EAS44_06775 (MdoH) [AYO71851.1]
  EAS44_06890 (PgaC) [AYO71868.1]
  EAS44_16705 [AYO73628.1]
  EAS44_09970 [AYO72431.1]
GT4
  EAS44_01295 [AYO70887.1]
  EAS44_01200 (WcaI) [AYO70868.1]
  EAS44_16675 [AYO73622.1]
  EAS44_01230 (WcaL) [AYO70874.1]
GT5
  EAS44_17790 [AYO73826.1]
GT8
  EAS44_16700 [AYO73627.1]
  EAS44_16685 [AYO73624.1]
  EAS44_16690 [AYO73625.1]
GT9
  EAS44_16670 (RfaQ) [AYO73621.1]
  EAS44_16720 [AYO73631.1]
  EAS44_16715 (RfaC) [AYO73630.1]
GT19
  EAS44_10825 [AYO72578.1]
GT20
  EAS44_02230 [AYO71037.1]
GT26
  EAS44_15825 [AYO73471.1]
GT28
  EAS44_11300 (MurG) [AYO72671.1]
GT30
  EAS44_16665 [AYO73620.1]
GT35
  EAS44_17890 [AYO73842.1]
  EAS44_17795 [AYO73827.1]
GT38
  EAS44_20290 [AYO74287.1]
GT51
  EAS44_23155 [AYO74804.1]
  EAS44_18940 [AYO74037.1]
  EAS44_18010 [AYO73864.1]
  EAS44_10980 [AYO72609.1]
GT56
  EAS44_15835 [AYO73473.1]
GT83
  EAS44_24615 [AYO75072.1]
GT107+GT107
  EAS44_20300 [AYO74289.1]
GT119
  EAS44_11305 [AYO72672.1]
  EAS44_08755 (RodA) [AYO72202.1]
GT120
  EAS44_15830 [AYO73472.1]
GT121
  EAS44_16710 [AYO73629.1]
GT122
  EAS44_01285 [AYO70885.1]
GTnc
  EAS44_01165 (WcaC) [AYO70861.1]
CE4+GH153
  EAS44_06885 (PgaB) [AYO71867.1]
CE8
  EAS44_08120 [AYO72093.1]
CE9
  EAS44_19290 (NagA) [AYO74102.1]
  EAS44_08595 [AYO72177.1]
CE11
  EAS44_11270 [AYO72665.1]
CEnc
  EAS44_12330 [AYO72857.1]
CBM5+CBM5+CBM5+CBM5+CBM5+GH18
  EAS44_18280 [AYO73917.1]
CBM34+GH13
  EAS44_09790 [AYO72399.1]
  EAS44_09790 [AYO72399.2]
CBM48+GH13
  EAS44_17775 [AYO73823.1]
  EAS44_17780 (GlgX) [AYO73824.1]
CBM50
  EAS44_22270 (LysM) [AYO74643.1]
  EAS44_21180 [AYO74444.1]
  EAS44_21840 (NlpD) [AYO74566.1]
  EAS44_02425 (MepM) [AYO71073.1]

The entry described above is Escherichia coli DSM 30083 = JCM 1649 = ATCC 11775.